# SELE
Organism: Homo sapiens
Evidence: text mining, prediction, high-throughput screens or automatic expansion of pathway diagrams; not curated as such by hand
Identifier: P16581
Protein name: E-selectin

Text-mined or predicted regulation:
HMGA2 (High mobility group protein HMGI-C) induces transcription of SELE [ExTRI; PMID 7520524, 7523851, 7542214]
AR (Androgen receptor) induces transcription of SELE [GEREDB; PMID 12020745]
ATF7 (Cyclic AMP-dependent transcription factor ATF-7) induces transcription of SELE [ExTRI; PMID 8288576]
CUX1 (Homeobox protein cut-like 1) induces transcription of SELE [ExTRI; PMID 7690126]
CUX1 (Protein CASP) induces transcription of SELE [ExTRI; PMID 7690126]
EGR1 (Early growth response protein 1) induces transcription of SELE [ExTRI; PMID 15816868]
KLF2 (Krueppel-like factor 2) represses transcription of SELE [GEREDB; PMID 18292233]
NCOA1 (Nuclear receptor coactivator 1) induces transcription of SELE [ExTRI; PMID 15671023]
NFKBIE (NF-kappa-B inhibitor epsilon) induces transcription of SELE [ExTRI; PMID 10706725]
NRG1 (Pro-neuregulin-1, membrane-bound isoform) induces transcription of SELE [ExTRI; PMID 10667576]
POU2F1 (POU domain, class 2, transcription factor 1) represses transcription of SELE [GEREDB; PMID 17192276]
ZBTB7A (Zinc finger and BTB domain-containing protein 7A) induces transcription of SELE [GEREDB; PMID 15917220]
Transcription factors without a cited paper, each regulates transcription of SELE: ESR1, ESR2 [RegNetwork, TRED, DoRothEA confidence D]; FOXA1, GATA3, HNF4A [PAZAR, DoRothEA confidence D]; RELB [ARACNe-GTEx, RegNetwork, TRED, DoRothEA confidence D]